Haecon_GEMv09 (haecon-GEM), a genome-scale metabolic model of Haemonchus contortus: subsystems with one or two reactions

Fatty acid desaturation (odd-chain)
1. MAR02288, EC 1.14.19.1
   H+ + heptadecanoyl-CoA + NADPH + O2 -> (10Z)-heptadecenoyl-CoA + 2 H2O + NADP+  (cytosol)
   Genes: V3C99_007524 or V3C99_007782
2. MAR02289, EC 1.14.19.1
   H+ + heptadecanoyl-CoA + NADPH + O2 -> 9-heptadecenoyl-CoA + 2 H2O + NADP+  (cytosol)
   Genes: V3C99_007524 or V3C99_007782

Beta oxidation of odd-chain fatty acids (peroxisomal)
1. MAR03056
   10 CoA + 10 FAD + 10 H2O + 10 NAD+ + tricosanoyl-CoA -> 10 acetyl-CoA + 10 FADH2 + 10 H+ + 10 NADH + propanoyl-CoA  (peroxisome)

Cholesterol biosynthesis 2
1. lanosterol D24-reductase (MAR01533), EC 1.3.1.72
   5alpha-cholesta-7,24-dien-3beta-ol + H+ + NADPH -> lathosterol + NADP+  (cytosol)
   Genes: V3C99_011012
2. cholesterol:NADP+ delta7-oxidoreductase (MAR01565), EC 1.3.1.21
   H+ + NADPH + provitamin D3 -> cholesterol + NADP+  (cytosol)
   Genes: V3C99_016670

Alkaloids biosynthesis
1. Ecgonine Isomerase, Endoplasmatic Reticulum (MAR00447)
   ecgonine <-> Pseudoecgonine  (endoplasmic reticulum)
2. Pseudoecgonine Coenzyme A Transferase, Endoplasmatic Reticulum (MAR01591)
   ATP + CoA + H+ + Pseudoecgonine -> AMP + PPi + Pseudoecgonyl Coenzyme A  (endoplasmic reticulum)

Vitamin C metabolism
1. D-Glucuronolactone:NAD+ Oxidoreductase, Mitochondrial (MAR01372), EC 1.5.1.12
   2 H2O + NAD+ + D-glucurono-6,3-lactone -> 3 H+ + NADH + D-glucarate  (mitochondria)
   Genes: V3C99_012772 or V3C99_013685 or V3C99_013686
2. MAR03265, EC 1.1.1.188
   monodehydroascorbate -> dehydroascorbic acid + H+  (cytosol)

Urea cycle
1. MAR02527
   4-aminobutanal <-> 1-pyrroline + H2O  (cytosol)

Heme degradation
1. Bilirubin Di-Glucuronide Production (MAR07813)
   bilirubin-monoglucuronoside + UDP-glucuronate -> bilirubin-bisglucuronoside + UDP  (endoplasmic reticulum)
   Genes: V3C99_007540
2. UDP-Glucuronosyltransferase 1-10 Precursor, Cytosol (MAR11321)
   bilirubin + UDP-glucuronate <-> bilirubin-monoglucuronoside + UDP  (cytosol)

Vitamin B2 metabolism
1. FAD Diphosphatase (MAR08968)
   FAD + H2O -> AMP + 2 H+ + FMN  (extracellular)
   Genes: V3C99_015312

Triacylglycerol synthesis
1. Acyl-DHAP Reductase (MAR09933), EC 1.1.1.101
   acylglycerone-phosphate + H+ + NADPH -> NADP+ + Lysophosphatidic Acid  (peroxisome)

Hippurate metabolism
1. Benzoyl Coenzyme A Formation (MAR10457)
   ATP + CoA + benzoate -> AMP + PPi + Benzoyl Coenzyme A  (mitochondria)
2. Hippurate (Benzoylglycinate) Formation (MAR10458)
   glycine + Benzoyl Coenzyme A -> CoA + H+ + hippurate  (mitochondria)

octane oxidation
1. MAR20017, EC 1.2.1.3, 1.2.1.48, 1.2.1.5
   H2O + NAD+ + octanal -> 2 H+ + NADH + octanoic acid  (cytosol)
   Genes: V3C99_016653
2. MAR20061, EC 1.2.1.3, 1.2.1.48, 1.2.1.5
   H2O + NAD+ + octanal -> 2 H+ + NADH + octanoic acid  (endoplasmic reticulum)
   Genes: V3C99_016653

Toluene degradation
1. MAR20038, EC 1.2.1.7
   H2O + NADP+ + benzaldehyde -> benzoate + 2 H+ + NADPH  (cytosol)
   Genes: V3C99_016653
2. MAR20039, EC 1.2.1.28
   H2O + NAD+ + benzaldehyde -> benzoate + 2 H+ + NADH  (cytosol)
   Genes: V3C99_016653

Insect hormone biosynthesis
1. MAR20064, EC 1.2.1.94
   H2O + NAD+ + 2-trans,6-trans-farnesal -> 2 H+ + NADH + (2E,6E)-farnesoate  (endoplasmic reticulum)
   Genes: V3C99_016653
2. MAR20065, EC 1.2.1.94
   2-trans,6-trans-farnesal + H2O + NAD+ -> 2 H+ + NADH + (2E,6E)-farnesoate  (cytosol)
   Genes: V3C99_016653

Fatty acid degradation
1. MAR20068
   4-oxoretinol + NAD+ -> H+ + NADH + all-trans-4-oxoretinal  (cytosol)
   Genes: V3C99_015227

Pentose Phosphate Pathway
1. MAR20070, EC 3.1.3.11
   H2O + sedoheptulose-1,7-bisphosphate -> Pi + sedoheptulose-7-phosphate  (cytosol)
   Genes: V3C99_017303 or V3C99_017304
   Note: https://doi.org/10.1007/BF02702726

Transport
1. MAR15005
   5-hydroxyisourate [peroxisome] <-> 5-hydroxyisourate [cytosol]
2. MAR15006
   5-Hydroxy-2-oxo-4-ureido-2,5-dihydro-1H-imidazole-5-carboxylate [peroxisome] <-> 5-Hydroxy-2-oxo-4-ureido-2,5-dihydro-1H-imidazole-5-carboxylate [cytosol]

[array(['Aminoacyl-tRNA biosynthesis'], dtype='<U27')]
1. L-Cysteine:tRNA(Cys) ligase (AMP-forming) (MAR05135_Human-GEM)
   ATP + cysteine + tRNA(cys) -> AMP + L-cysteinyl-tRNA(cys) + PPi  (cytosol)
   Genes: ENSG00000110619
2. L-Tryptophan -tRNA(Trp) ligase (AMP-forming) (MAR05149_Human-GEM)
   ATP + tRNA(trp) + tryptophan -> AMP + L-tryptophanyl-tRNA(trp) + PPi  (cytosol)
   Genes: ENSG00000140105